Dimethylallyl diphosphate biosynthesis in Sphingopyxis fribergensis

Class: Isoprenoid biosynthesis. Proteins placed by automatic annotation (unreviewed entries).

Sub-pathway: dimethylallyl diphosphate from (2E)-4-hydroxy-3-methylbutenyl diphosphate
Step 1 of 1: 4-hydroxy-3-methylbut-2-enyl diphosphate reductase (EC 1.17.7.4). Genes: ispH (SKP52_09450, A0A0A7PFL9)
  isopentenyl diphosphate + 2 oxidized [2Fe-2S]-[ferredoxin] + H2O = (2E)-4-hydroxy-3-methylbut-2-enyl diphosphate + 2 reduced [2Fe-2S]-[ferredoxin] + 2 H(+) [RHEA:24488]
  dimethylallyl diphosphate + 2 oxidized [2Fe-2S]-[ferredoxin] + H2O = (2E)-4-hydroxy-3-methylbut-2-enyl diphosphate + 2 reduced [2Fe-2S]-[ferredoxin] + 2 H(+) [RHEA:24825]
